Organism: Punica granatum
Source: MapMan bin assignment (PLAZA 5.0)

Genes assigned to this bin (1):
- PGR142G1170

MapMan bin: Cytoskeleton organisation > actin and tubulin folding > CCT chaperonin folding complex > subunit theta (CCT8)
Identifier: 20.3.1.8
Parent bin: Cytoskeleton organisation > actin and tubulin folding > CCT chaperonin folding complex
